# Ribosome - Chromobacterium paludis
KEGG pathway chrm03010
Organism: Chromobacterium paludis (Prokaryotes > Bacteria > Betaproteobacteria > Chromobacterium)
Projected from a reference pathway through KEGG orthologs, so not all of it need apply to this organism.
Class: Genetic Information Processing > Translation

Genes
  FYK34_09560: 30S ribosomal protein S1 [K02945]
  rpsB (FYK34_06340): 30S ribosomal protein S2 [K02967]
  rpsC (FYK34_19370): 30S ribosomal protein S3 [K02982]
  rpsD (FYK34_19465): 30S ribosomal protein S4 [K02986]
  FYK34_19425: 30S ribosomal protein S5 [K02988]
  rpsF (FYK34_12660): 30S ribosomal protein S6 [K02990]
  rpsG (FYK34_19320): 30S ribosomal protein S7 [K02992]
  rpsH (FYK34_19410): 30S ribosomal protein S8 [K02994]
  rpsI (FYK34_12950): 30S ribosomal protein S9 [K02996]
  rpsJ (FYK34_19335): 30S ribosomal protein S10 [K02946]
  rpsK (FYK34_19460): 30S ribosomal protein S11 [K02948]
  rpsL (FYK34_19315): 30S ribosomal protein S12 [K02950]
  rpsM (FYK34_19455): 30S ribosomal protein S13 [K02952]
  rpsN (FYK34_19405): 30S ribosomal protein S14 [K02954]
  rpsO (FYK34_02610): 30S ribosomal protein S15 [K02956]
  rpsP (FYK34_12845): 30S ribosomal protein S16 [K02959]
  rpsQ (FYK34_19385): 30S ribosomal protein S17 [K02961]
  rpsR (FYK34_12650): 30S ribosomal protein S18 [K02963]
  rpsS (FYK34_19360): 30S ribosomal protein S19 [K02965]
  rpsT (FYK34_13195): 30S ribosomal protein S20 [K02968]
  rpsU (FYK34_13595): 30S ribosomal protein S21 [K02970]
  rplA (FYK34_19285): 50S ribosomal protein L1 [K02863]
  rplB (FYK34_19355): 50S ribosomal protein L2 [K02886]
  rplC (FYK34_19340): 50S ribosomal protein L3 [K02906]
  rplD (FYK34_19345): 50S ribosomal protein L4 [K02926]
  rplE (FYK34_19400): 50S ribosomal protein L5 [K02931]
  rplF (FYK34_19415): 50S ribosomal protein L6 [K02933]
  rplL (FYK34_19300): 50S ribosomal protein L7/L12 [K02935]
  FYK34_12645: 50S ribosomal protein L9 [K02939]
  FYK34_19295: 50S ribosomal protein L10 [K02864]
  rplK (FYK34_19280): 50S ribosomal protein L11 [K02867]
  rplM (FYK34_12955): 50S ribosomal protein L13 [K02871]
  rplN (FYK34_19390): 50S ribosomal protein L14 [K02874]
  rplO (FYK34_19435): 50S ribosomal protein L15 [K02876]
  rplP (FYK34_19375): 50S ribosomal protein L16 [K02878]
  FYK34_19475: 50S ribosomal protein L17 [K02879]
  FYK34_19420: 50S ribosomal protein L18 [K02881]
  FYK34_12830: 50S ribosomal protein L19 [K02884]
  rplT (FYK34_02135): 50S ribosomal protein L20 [K02887]
  rplU (FYK34_14775): 50S ribosomal protein L21 [K02888]
  FYK34_19365: 50S ribosomal protein L22 [K02890]
  FYK34_19350: 50S ribosomal protein L23 [K02892]
  rplX (FYK34_19395): 50S ribosomal protein L24 [K02895]
  rplY (FYK34_19960): 50S ribosomal protein L25 [K02897]
  FYK34_14770: 50S ribosomal protein L27 [K02899]
  rpmB (FYK34_11660): 50S ribosomal protein L28 [K02902]
  rpmC (FYK34_19380): 50S ribosomal protein L29 [K02904]
  rpmD (FYK34_19430): 50S ribosomal protein L30 [K02907]
  rpmE (FYK34_03875): 50S ribosomal protein L31 [K02909]
  rpmF (FYK34_11515): 50S ribosomal protein L32 [K02911]
  rpmG (FYK34_11655): 50S ribosomal protein L33 [K02913]
  rpmH (FYK34_18065): 50S ribosomal protein L34 [K02914]
  rpmI (FYK34_02130): 50S ribosomal protein L35 [K02916]
  rpmJ (FYK34_19450): 50S ribosomal protein L36 [K02919]
  FYK34_01170: 16S ribosomal RNA [K01977]
